A KEGG organism pathway
Organism: Microbacterium albipurpureum (Prokaryotes > Bacteria > Actinomycetota > Microbacterium)
Derived from the reference map by orthology, which does not show that the pathway is active here.

Reactions
* 15-cis-Phytoene => all-trans-Phytofluene. 15-cis-Phytoene + Acceptor <=> all-trans-Phytofluene + Reduced acceptor (R09692, EC 1.3.99.28, 1.3.99.29, 1.3.99.31). Catalysed by phytoene desaturase: crtI (QSU92_10265).
* all-trans-Phytofluene => all-trans-zeta-Carotene. all-trans-Phytofluene + Acceptor <=> all-trans-zeta-Carotene + Reduced acceptor (R04787, EC 1.3.99.28, 1.3.99.29, 1.3.99.31). Catalysed by phytoene desaturase: crtI.
* all-trans-zeta-Carotene => all-trans-Neurosporene. all-trans-zeta-Carotene + Reduced acceptor + Oxygen <=> all-trans-Neurosporene + 2 H2O + Acceptor (R04798, EC 1.3.99.26, 1.3.99.28, 1.3.99.31). Catalysed by phytoene desaturase: crtI.
* all-trans-Neurosporene => Lycopene. all-trans-Neurosporene + Reduced acceptor + Oxygen <=> Lycopene + Acceptor + 2 H2O (R04800, EC 1.3.99.26, 1.3.99.31). Catalysed by phytoene desaturase: crtI.

The pathway described above: Carotenoid biosynthesis - Microbacterium albipurpureum
KEGG pathway malp00906
Class: Metabolism > Metabolism of terpenoids and polyketides
